Pathway: Streptomycin biosynthesis - Pusillibacter faecalis
KEGG pathway pfaa00521
Organism: Pusillibacter faecalis (Prokaryotes > Bacteria > Clostridia > Pusillibacter)
Derived from the reference map by orthology, which does not show that the pathway is active here.
Class: Metabolism > Biosynthesis of other secondary metabolites

Reactions
  D-Glucose 1-phosphate <=> D-Glucose 6-phosphate (R08639, EC 5.4.2.2). Catalysed by phosphoglucomutase: pgm2 (MM59RIKEN_02660).
  D-Glucose => D-Glucose 6-phosphate. ATP + D-Glucose <=> ADP + D-Glucose 6-phosphate (R00299, EC 2.7.1.2). Catalysed by glucokinase: glkA (MM59RIKEN_00510).
